KDO(2)-lipid A biosynthesis in Sulfurovum lithotrophicum

Class: Glycolipid biosynthesis. Proteins placed by automatic annotation (unreviewed entries).

Other members. Genes: acpP (YH65_00820, A0A7U4LZM4)
